A KEGG organism pathway
Organism: Priestia filamentosa (Prokaryotes > Bacteria > Bacilli > Priestia)
Derived from the reference map by orthology, which does not show that the pathway is active here.

Reaction sequence 1:
(1) D-Glyceraldehyde 3-phosphate + Pyruvate <=> 1-Deoxy-D-xylulose 5-phosphate. Pyruvate + D-Glyceraldehyde 3-phosphate <=> 1-Deoxy-D-xylulose 5-phosphate + CO2 (R05636, EC 2.2.1.7). Catalysed by 1-deoxy-D-xylulose-5-phosphate synthase: BEH_19515.
(2) 1-Deoxy-D-xylulose 5-phosphate => 2-C-Methyl-D-erythritol 4-phosphate. 2-C-Methyl-D-erythritol 4-phosphate + NADP+ <=> 1-Deoxy-D-xylulose 5-phosphate + NADPH + H+ (R05688, EC 1.1.1.267). Catalysed by 1-deoxy-D-xylulose-5-phosphate reductoisomerase: BEH_18040.
(3) 2-C-Methyl-D-erythritol 4-phosphate => 4-(Cytidine 5'-diphospho)-2-C-methyl-D-erythritol. 2-C-Methyl-D-erythritol 4-phosphate + CTP <=> 4-(Cytidine 5'-diphospho)-2-C-methyl-D-erythritol + Diphosphate (R05633, EC 2.7.7.60). Catalysed by 2-C-methyl-D-erythritol 4-phosphate cytidylyltransferase: BEH_00575.
(4) 4-(Cytidine 5'-diphospho)-2-C-methyl-D-erythritol => 2-Phospho-4-(cytidine 5'-diphospho)-2-C-methyl-D-erythritol. 4-(Cytidine 5'-diphospho)-2-C-methyl-D-erythritol + ATP <=> 2-Phospho-4-(cytidine 5'-diphospho)-2-C-methyl-D-erythritol + ADP (R05634, EC 2.7.1.148). Catalysed by 4-diphosphocytidyl-2-C-methyl-D-erythritol kinase: BEH_00340.
(5) 2-Phospho-4-(cytidine 5'-diphospho)-2-C-methyl-D-erythritol => 2-C-Methyl-D-erythritol 2,4-cyclodiphosphate. 2-Phospho-4-(cytidine 5'-diphospho)-2-C-methyl-D-erythritol <=> 2-C-Methyl-D-erythritol 2,4-cyclodiphosphate + CMP (R05637, EC 4.6.1.12). Catalysed by 2-C-methyl-D-erythritol 2,4-cyclodiphosphate synthase: BEH_00580.
(6) 2-C-Methyl-D-erythritol 2,4-cyclodiphosphate => 1-Hydroxy-2-methyl-2-butenyl 4-diphosphate. 2-C-Methyl-D-erythritol 2,4-cyclodiphosphate + 2 Reduced ferredoxin <=> 1-Hydroxy-2-methyl-2-butenyl 4-diphosphate + H2O + 2 Oxidized ferredoxin (R08689, EC 1.17.7.1). Catalysed by (E)-4-hydroxy-3-methylbut-2-enyl-diphosphate synthase: BEH_19940. Alternatively: 1-Hydroxy-2-methyl-2-butenyl 4-diphosphate + H2O + Oxidized flavodoxin <=> 2-C-Methyl-D-erythritol 2,4-cyclodiphosphate + Reduced flavodoxin (R10859, EC 1.17.7.3). Catalysed by (E)-4-hydroxy-3-methylbut-2-enyl-diphosphate synthase: BEH_19940.
(7) 1-Hydroxy-2-methyl-2-butenyl 4-diphosphate => Isopentenyl diphosphate. 1-Hydroxy-2-methyl-2-butenyl 4-diphosphate + 2 Reduced ferredoxin + 2 H+ <=> Isopentenyl diphosphate + 2 Oxidized ferredoxin + H2O (R05884, EC 1.17.7.4). Catalysed by 4-hydroxy-3-methylbut-2-en-1-yl diphosphate reductase: BEH_19995.
(8) Isopentenyl diphosphate <=> Dimethylallyl diphosphate (R01123, EC 5.3.3.2). Catalysed by isopentenyl-diphosphate Delta-isomerase: BEH_18930.

Reaction sequence 2:
(1) Dimethylallyl diphosphate + Isopentenyl diphosphate => Geranyl diphosphate. Dimethylallyl diphosphate + Isopentenyl diphosphate <=> Diphosphate + Geranyl diphosphate (R01658, EC 2.5.1.1). Catalysed by geranylgeranyl diphosphate synthase, type II: BEH_19520.
(2) Geranyl diphosphate + Isopentenyl diphosphate => trans,trans-Farnesyl diphosphate. Geranyl diphosphate + Isopentenyl diphosphate <=> Diphosphate + trans,trans-Farnesyl diphosphate (R02003, EC 2.5.1.10). Catalysed by geranylgeranyl diphosphate synthase, type II: BEH_19520.
(3) trans,trans-Farnesyl diphosphate + Isopentenyl diphosphate => Geranylgeranyl diphosphate. trans,trans-Farnesyl diphosphate + Isopentenyl diphosphate <=> Diphosphate + Geranylgeranyl diphosphate (R02061, EC 2.5.1.29). Catalysed by geranylgeranyl diphosphate synthase, type II: BEH_19520.

Further reactions:
- Acetyl-CoA <=> Acetoacetyl-CoA. 2 Acetyl-CoA <=> CoA + Acetoacetyl-CoA (R00238, EC 2.3.1.9). Catalysed by acetyl-CoA C-acetyltransferase: BEH_06750, BEH_17045, BEH_19265, BEH_23580.
- trans-Anhydromevalonate 5-phosphate => Isopentenyl phosphate. trans-Anhydromevalonate 5-phosphate <=> Isopentenyl phosphate + CO2 (R12895, EC 4.1.1.126). Catalysed by flavin prenyltransferase: BEH_01525, BEH_02255, BEH_06710.
- 1-Hydroxy-2-methyl-2-butenyl 4-diphosphate => Dimethylallyl diphosphate. Dimethylallyl diphosphate + 2 Oxidized ferredoxin + H2O <=> 1-Hydroxy-2-methyl-2-butenyl 4-diphosphate + 2 Reduced ferredoxin + 2 H+ (R08210, EC 1.17.7.4). Catalysed by 4-hydroxy-3-methylbut-2-en-1-yl diphosphate reductase: BEH_19995.
- trans,trans-Farnesyl diphosphate => di-trans,poly-cis-Undecaprenyl diphosphate. trans,trans-Farnesyl diphosphate + 8 Isopentenyl diphosphate <=> di-trans,poly-cis-Undecaprenyl diphosphate + 8 Diphosphate (R06447, EC 2.5.1.31). Catalysed by undecaprenyl diphosphate synthase: BEH_18050.
- trans,trans-Farnesyl diphosphate => all-trans-Heptaprenyl diphosphate. trans,trans-Farnesyl diphosphate + 4 Isopentenyl diphosphate <=> all-trans-Heptaprenyl diphosphate + 4 Diphosphate (R09247, EC 2.5.1.30). Catalysed by heptaprenyl diphosphate synthase component 1: BEH_24435; heptaprenyl diphosphate synthase component 2: BEH_18870.

This pathway is Terpenoid backbone biosynthesis - Priestia filamentosa.
KEGG pathway beo00900
Class: Metabolism > Metabolism of terpenoids and polyketides

Modules complete in this genome:
- C10-C20 isoprenoid biosynthesis, bacteria (M00364)
- C5 isoprenoid biosynthesis, non-mevalonate pathway (M00096)
